Gluconeogenesis in Streptomyces broussonetiae

Class: Carbohydrate biosynthesis. Proteins placed by automatic annotation (unreviewed entries).

Member: phosphoenolpyruvate carboxykinase (GTP) (EC 4.1.1.32). Genes: pckG (GQF42_27430, A0A6I6N049)
  oxaloacetate + GTP = phosphoenolpyruvate + GDP + CO2 [RHEA:10388]
Member: fructose-bisphosphatase (EC 3.1.3.11). Genes: glpX (GQF42_27710, A0A6I6N9B5)
  beta-D-fructose 1,6-bisphosphate + H2O = beta-D-fructose 6-phosphate + phosphate [RHEA:11064]
Member: glucose-6-phosphate isomerase (EC 5.3.1.9). Genes: pgi (GQF42_12555, A0A6I6MUI3), pgi (GQF42_37185, A0A6I6NGU6)
  alpha-D-glucose 6-phosphate = beta-D-fructose 6-phosphate [RHEA:11816]
Member: triose-phosphate isomerase (EC 5.3.1.1). Genes: tpiA (GQF42_12575, A0A6I6N6J3)
  D-glyceraldehyde 3-phosphate = dihydroxyacetone phosphate [RHEA:18585]
